Path2Models BMID000000141799: Lipoic acid metabolism
Organism: Pan troglodytes
5 reactions and 3 genes.
The model assigns no subsystems; reactions are grouped by the KEGG pathway of their KEGG reaction, so a group may be only a fragment of its pathway. Arrows are two-way because the pipeline did not curate directions.

1. protein N6-(octanoyl)lysine:sulfur sulfurtransferase, EC 2.8.1.8
   2 5'-deoxyadenosine + 2 L-methionine zwitterion + a [lipoyl-carrier protein] N6-lipoyl-L-lysine ⇌ 2 S-adenosyl-L-methionine + Protein N6-(octanoyl)lysine + 2 a sulfur acceptor  (intracellular)
   Genes: LIAS

2. octanoyl-[acp]:protein N6-octanoyltransferase, EC 2.3.1.181
   apoprotein + octanoyl-[acyl-carrier protein] ⇌ Protein N6-(octanoyl)lysine + holo-[acyl-carrier protein]  (intracellular)
   Genes: LIPT2

3. lipoyl-[acp]:protein N6-lipoyltransferase, EC 2.3.1.181
   holo-[acyl-carrier protein] + a [lipoyl-carrier protein] N6-lipoyl-L-lysine ⇌ Lipoyl-[acp] + apoprotein  (intracellular)
   Genes: LIPT2

4. octanoyl-[acp]:sulfur sulfurtransferase, EC 2.8.1.8
   2 5'-deoxyadenosine + 2 L-methionine zwitterion + Lipoyl-[acp] ⇌ 2 S-adenosyl-L-methionine + 2 a sulfur acceptor + octanoyl-[acyl-carrier protein]  (intracellular)
   Genes: LIAS

5. R07771, EC 2.7.7.63
   AMP + a [lipoyl-carrier protein] N6-lipoyl-L-lysine ⇌ lipoyl-AMP(1-) + apoprotein  (intracellular)
   Genes: LIPT1